A KEGG organism pathway
Organism: Mucilaginibacter gotjawali (Prokaryotes > Bacteria > Bacteroidota > Mucilaginibacter)
The steps and any description are KEGG's general ones. This genome's genes are matched to them by orthology.

[Reactions]
2-Oxo-2,3-dihydrofuran-5-acetate => 3-Oxoadipate. 2-Oxo-2,3-dihydrofuran-5-acetate + H2O <=> 3-Oxoadipate (R02991, EC 3.1.1.24). Catalysed by 3-oxoadipate enol-lactonase: bpoC (MgSA37_00789).
Catechol => 2-Hydroxymuconate semialdehyde. Catechol + Oxygen <=> 2-Hydroxymuconate semialdehyde (R00816, EC 1.13.11.2). Catalysed by catechol 2,3-dioxygenase: catE (MgSA37_01281).
3-Oxoadipyl-CoA => Succinyl-CoA + Acetyl-CoA. Succinyl-CoA + Acetyl-CoA <=> CoA + 3-Oxoadipyl-CoA (R00829, EC 2.3.1.16). Catalysed by acetyl-CoA acyltransferase: fadA (MgSA37_03933).
3-Hydroxypimeloyl-CoA => 3-Oxopimeloyl-CoA. 3-Hydroxypimeloyl-CoA + NAD+ <=> 3-Oxopimeloyl-CoA + NADH + H+ (R05305, EC 1.1.1.35). Catalysed by 3-hydroxyacyl-CoA dehydrogenase: fadN (MgSA37_03932).
3-Oxopimeloyl-CoA => Glutaryl-CoA. 3-Oxopimeloyl-CoA + CoA <=> Glutaryl-CoA + Acetyl-CoA (R05586, EC 2.3.1.16). Catalysed by acetyl-CoA acyltransferase: fadA.
Glutaryl-CoA => Crotonoyl-CoA. Glutaryl-CoA + Electron-transferring flavoprotein <=> Crotonoyl-CoA + Reduced electron-transferring flavoprotein + CO2 (R02488, EC 1.3.8.6). Catalysed by glutaryl-CoA dehydrogenase: mmgC (MgSA37_02705).
(S)-3-Hydroxybutanoyl-CoA => Acetoacetyl-CoA. (S)-3-Hydroxybutanoyl-CoA + NADP+ <=> Acetoacetyl-CoA + NADPH + H+ (R01976, EC 1.1.1.157). Catalysed by 3-hydroxybutyryl-CoA dehydrogenase: mmgB (MgSA37_02688).
Acetoacetyl-CoA => Acetyl-CoA. 2 Acetyl-CoA <=> CoA + Acetoacetyl-CoA (R00238, EC 2.3.1.16, 2.3.1.9). Catalysed by acetyl-CoA C-acetyltransferase: thlA (MgSA37_02447); acetyl-CoA acyltransferase: fadA.
3-Sulfocatechol => 2-Hydroxymuconate. 3-Sulfocatechol + Oxygen + H2O <=> 2-Hydroxymuconate + Sulfite (R07795, EC 1.13.11.2). Catalysed by catechol 2,3-dioxygenase: catE.

The pathway described above: Benzoate degradation - Mucilaginibacter gotjawali
KEGG pathway mgot00362
Class: Metabolism > Xenobiotics biodegradation and metabolism
